Ligand: TNFSF13
Organism: Equus caballus

Receptors in cell-cell communication lists:
FAS: listed by ConnectomeDB2025; inferred from the human pair; PMID 10706119
SDC1: listed by ConnectomeDB2025; inferred from the human pair; PMID 15846369
TNFRSF13B: listed by ConnectomeDB2025; inferred from the human pair; PMID 10956646
TNFRSF17: listed by ConnectomeDB2025; inferred from the human pair; PMID 10973284, 14764606, 15846369, 30819903
TNFRSF1A: listed by ConnectomeDB2025; inferred from the human pair; PMID 10706119